Organism: Myroides indicus. Proteins placed by automatic annotation (unreviewed entries).

Sub-pathway: (S)-malate from fumarate
Step 1 of 1: fumarate hydratase (EC 4.2.1.2). Genes: fumC (C8P70_1152, A0A4R7EYI3)
  (S)-malate = fumarate + H2O [RHEA:12460]

Sub-pathway: oxaloacetate from (S)-malate (quinone route)
Step 1 of 1: malate dehydrogenase (quinone) (EC 1.1.5.4). Genes: mqo (C8P70_11836, A0A4R7F1P1)
  (S)-malate + a quinone = a quinol + oxaloacetate [RHEA:46012]

Sub-pathway: isocitrate from oxaloacetate
Step 1 of 2: citrate synthase (unknown stereospecificity) (EC 2.3.3.16); citrate (Si)-synthase (EC 2.3.3.1). Genes: C8P70_109105 (A0A4R7F0G9)
  oxaloacetate + acetyl-CoA + H2O = citrate + CoA + H(+) [RHEA:16845]
Step 2 of 2: aconitate hydratase (EC 4.2.1.3). Genes: C8P70_10258 (A0A4R7F8E1), C8P70_10444 (A0A4R7FAI3)
  citrate = D-threo-isocitrate [RHEA:10336]

Sub-pathway: succinate from succinyl-CoA (ligase route)
Step 1 of 1: succinate--CoA ligase (ADP-forming) (EC 6.2.1.5); succinate--CoA ligase (GDP-forming) (EC 6.2.1.4). Genes: sucD (C8P70_10573, A0A4R7F7N5), sucC (C8P70_10368, A0A4R7F9M5)
  succinate + ATP + CoA = succinyl-CoA + ADP + phosphate [RHEA:17661]
  GTP + succinate + CoA = succinyl-CoA + GDP + phosphate [RHEA:22120]

Pathway: tricarboxylic acid cycle (carbohydrate metabolism) in Myroides indicus.
